Organism: Triticum aestivum
Source: MapMan bin assignment (PLAZA 5.0)

Genes assigned to this bin (5):
TraesCS7D03G1205000, LOC123163845, LOC123067439, TraesCS7A03G1263800, TraesCS7B03G1180800

MapMan bin: Cytoskeleton organisation > microfilament network > actin polymerisation > Arp2/3 actin polymerization initiation complex > component ArpC3
Identifier: 20.2.2.1.5
Parent bin: Cytoskeleton organisation > microfilament network > actin polymerisation > Arp2/3 actin polymerization initiation complex
